Organism: Rosa multiflora
Source: RmultifloraCyc enzyme list, placed on PMN pathways by enzyme name (computationally predicted pathway/genome database)

Reactions in order:
1. protoheme + 3 dioxygen + 6 reduced ferredoxin [iron-sulfur] cluster + 8 H+ => biliverdin-IX-α + Fe2+ + carbon monoxide + 6 oxidized ferredoxin [iron-sulfur] cluster + 3 H2O (EC 1.14.15.20)
   enzyme: heme oxygenase, encoded by RMU_SC0013978.1_G000001, RMU_SC0000039.1_G000009, RMU_SC0041325.1_G000001, RMU_CO7965750.1_G000001, RMU_SC0003031.1_G000004, RMU_SC0004235.1_G000005
2. biliverdin-IX-α + 2 reduced ferredoxin [iron-sulfur] cluster + 2 H+ => (3Z)-phytochromobilin + 2 oxidized ferredoxin [iron-sulfur] cluster (EC 1.3.7.4)
   enzyme: phytochromobilin:ferredoxin oxidoreductase, encoded by RMU_SC0007394.1_G000007, RMU_SC0037809.1_G000001, RMU_SC0004083.1_G000001
3. (3Z)-phytochromobilin => (3E)-phytochromobilin (EC 5.2.1)
   no enzyme is linked to this step in the database

Genes (9): RMU_SC0013978.1_G000001, RMU_SC0000039.1_G000009, RMU_SC0041325.1_G000001, RMU_CO7965750.1_G000001, RMU_SC0003031.1_G000004, RMU_SC0004235.1_G000005, RMU_SC0007394.1_G000007, RMU_SC0037809.1_G000001, RMU_SC0004083.1_G000001

The pathway described above is: phytochromobilin biosynthesis

Identifier: PWY-7170
Pathway class: Cofactor, Carrier, and Vitamin Biosynthesis
Linked pathways: protoheme -> heme b biosynthesis I (aerobic)
Evidence in the reference record: experimental
References: PMID 16428602

Summary (from the reference record of this pathway):
Phytochromes are photoreceptors that respond to red and far-red light in photosynthetic organisms. Phytochromes are dimeric proteins with each monomer covalently attached with a bilin chromophore [PMID 16387836, 20534495]. The plant bilin chromophore (3E)-phytochromobilin is synthesized from heme in the chloroplast. The assembly of phytochrome occurs in the cytoplasm. The committed step in phytochromobilin biosynthesis is catalyzed by heme oxygenase (HO). Although HOs with other regiospecificities were known from bacteria and insects, the Arabidopsis HOs were shown to only produce biliverdin (BV) IXalpha isomer from heme [PMID 19860740]. BV is subsequently reduced in plants to (3Z)- and (3E)-phytochromobilin [PMID 7744741]. It's not clear whether the isomerization of (3Z) to (3E)-phytochromobilin is enzyme catalyzed or spontaneous. Different BV reductases with unique double bond specificities found in different organisms divert BV to distinct end products, such as bilirubin in mammals, phycocyanobilin and phycoerythrobilin in cyanobacteria and red algae, and phytochromobilin in plants and green algae [PMID 11283349].
